Pathway: Carbon fixation pathways in prokaryotes - Candidatus Velamenicoccus archaeovorus
KEGG pathway vai00720
Organism: Candidatus Velamenicoccus archaeovorus (Prokaryotes > Bacteria > Omnitrophota > Velamenicoccus)
Genes are placed on KEGG's reference pathway by orthology. The organism may not use every step.
Only part of this genome's gene assignments is listed here.
Class: Metabolism > Energy metabolism

## Phosphate acetyltransferase-acetate kinase pathway, acetyl-CoA => acetate (module M00579, complete in this genome)
(1) Acetyl-CoA <=> Acetyl phosphate. Acetyl-CoA + Orthophosphate <=> CoA + Acetyl phosphate (R00230, EC 2.3.1.8). Catalysed by phosphate acetyltransferase: BU251_02100.
(2) Acetyl phosphate <=> Acetate. ATP + Acetate <=> ADP + Acetyl phosphate (R00315, EC 2.7.2.1). Catalysed by acetate kinase: BU251_02105.

## Reductive acetyl-CoA pathway (Wood-Ljungdahl pathway) (module M00377, partly present)
(1) CO2 => CO. Reaction R07157.
(2) From the substrate of step 1: CO2 => Formate. Reaction R00134 or R12754.
(3) Formate + Tetrahydrofolate => 10-Formyltetrahydrofolate. Tetrahydrofolate + Formate + ATP <=> ADP + Orthophosphate + 10-Formyltetrahydrofolate (R00943, EC 6.3.4.3). Catalysed by formate--tetrahydrofolate ligase: BU251_01265.
(4) 10-Formyltetrahydrofolate => 5,10-Methenyltetrahydrofolate. 5,10-Methenyltetrahydrofolate + H2O <=> 10-Formyltetrahydrofolate + H+ (R01655, EC 3.5.4.9). Catalysed by methylenetetrahydrofolate dehydrogenase (NADP+) / methenyltetrahydrofolate cyclohydrolase: BU251_01275.
(5) 5,10-Methenyltetrahydrofolate => 5,10-Methylenetetrahydrofolate. 5,10-Methylenetetrahydrofolate + NADP+ <=> 5,10-Methenyltetrahydrofolate + NADPH (R01220, EC 1.5.1.5). Catalysed by methylenetetrahydrofolate dehydrogenase (NADP+) / methenyltetrahydrofolate cyclohydrolase: BU251_01275.
(6) 5,10-Methylenetetrahydrofolate => 5-Methyltetrahydrofolate. 5-Methyltetrahydrofolate + NAD+ <=> 5,10-Methylenetetrahydrofolate + NADH + H+ (R07168, EC 1.5.1.54). Catalysed by methylenetetrahydrofolate reductase (NADH): BU251_01280.
(7) CO + 5-Methyltetrahydrofolate => Tetrahydrofolate + Acetyl-CoA. 5-Methyltetrahydrofolate + Co(I) corrinoid protein + H+ <=> Methyl-Co(III) corrinoid protein + Tetrahydrofolate (R02289, EC 2.1.1.258). Catalysed by 5-methyltetrahydrofolate corrinoid/iron sulfur protein methyltransferase: BU251_04945. Then: Acetyl-CoA + Co(I) corrinoid protein + H+ <=> CO + Methyl-Co(III) corrinoid protein + CoA (R08433, EC 2.3.1.169). Catalysed by acetyl-CoA synthase: BU251_01290. Alternatively: Tetrahydrofolate + Acetyl-CoA <=> 5-Methyltetrahydrofolate + CoA + CO (R10243, EC 2.1.1.258, 2.3.1.169). Catalysed by acetyl-CoA decarbonylase/synthase, CODH/ACS complex subunit delta: BU251_04950; acetyl-CoA decarbonylase/synthase, CODH/ACS complex subunit gamma: BU251_04965; acetyl-CoA synthase: BU251_01290; 5-methyltetrahydrofolate corrinoid/iron sulfur protein methyltransferase: BU251_04945.

## Incomplete reductive citrate cycle, acetyl-CoA => oxoglutarate (module M00620, partly present)
(1) Acetyl-CoA => Pyruvate. 2 Reduced ferredoxin + Acetyl-CoA + CO2 + 2 H+ <=> 2 Oxidized ferredoxin + Pyruvate + CoA (R01196, EC 1.2.7.1, 1.2.7.11). Catalysed by pyruvate ferredoxin oxidoreductase alpha subunit: porA (BU251_00535); pyruvate ferredoxin oxidoreductase beta subunit: BU251_00540; pyruvate ferredoxin oxidoreductase delta subunit: BU251_00530; pyruvate ferredoxin oxidoreductase gamma subunit: BU251_00525; 2-oxoglutarate/2-oxoacid ferredoxin oxidoreductase subunit alpha: BU251_06595, BU251_09375; 2-oxoglutarate/2-oxoacid ferredoxin oxidoreductase subunit beta: BU251_06590, BU251_09370.
(2) Pyruvate => Oxaloacetate. Reaction R00344.
(3) Oxaloacetate => (S)-Malate. (S)-Malate + NAD+ <=> Oxaloacetate + NADH + H+ (R00342, EC 1.1.1.37). Catalysed by malate dehydrogenase: BU251_03260.
(4) (S)-Malate <=> Fumarate. (S)-Malate <=> Fumarate + H2O (R01082, EC 4.2.1.2). Catalysed by fumarate hydratase subunit alpha: BU251_01625; fumarate hydratase subunit beta: BU251_01630.
(5) Fumarate <=> Succinate. Reaction R10660.
(6) Succinate => Succinyl-CoA. Reaction R00405.
(7) Succinyl-CoA => 2-Oxoglutarate. 2 Reduced ferredoxin + Succinyl-CoA + CO2 + 2 H+ <=> 2 Oxidized ferredoxin + 2-Oxoglutarate + CoA (R01197, EC 1.2.7.11, 1.2.7.3). Catalysed by 2-oxoglutarate/2-oxoacid ferredoxin oxidoreductase subunit alpha: BU251_06595, BU251_09375; 2-oxoglutarate/2-oxoacid ferredoxin oxidoreductase subunit beta: BU251_06590, BU251_09370; 2-oxoglutarate ferredoxin oxidoreductase subunit delta: BU251_09380; 2-oxoglutarate ferredoxin oxidoreductase subunit gamma: BU251_09365.

## Further reactions
  Acetyl-CoA => Malonyl-CoA. ATP + Acetyl-CoA + HCO3- <=> ADP + Orthophosphate + Malonyl-CoA (R00742, EC 6.4.1.2). Catalysed by acetyl-CoA carboxylase, biotin carboxylase subunit: BU251_03800; acetyl-CoA carboxylase carboxyl transferase subunit alpha: BU251_07950; acetyl-CoA carboxylase carboxyl transferase subunit beta: BU251_02955; acetyl-CoA carboxylase biotin carboxyl carrier protein: BU251_03805.
  Pyruvate => Phosphoenolpyruvate. ATP + Pyruvate + Orthophosphate <=> AMP + Phosphoenolpyruvate + Diphosphate (R00206, EC 2.7.9.1). Catalysed by pyruvate, orthophosphate dikinase: BU251_04585.

## Modules complete in this genome
  Phosphate acetyltransferase-acetate kinase pathway, acetyl-CoA => acetate (M00579)
